IMP biosynthesis via de novo pathway in Sideroxydans lithotrophicus ES-1

Class: Purine metabolism. Proteins placed by automatic annotation (unreviewed entries).

Sub-pathway: IMP from 5-formamido-1-(5-phospho-D-ribosyl)imidazole-4-carboxamide
Step 1 of 1: IMP cyclohydrolase (EC 3.5.4.10); phosphoribosylaminoimidazolecarboxamide formyltransferase (EC 2.1.2.3). Genes: purH (Slit_0293, D5CLE7)
  IMP + H2O = 5-formamido-1-(5-phospho-D-ribosyl)imidazole-4-carboxamide [RHEA:18445]
  (6R)-10-formyltetrahydrofolate + 5-amino-1-(5-phospho-beta-D-ribosyl)imidazole-4-carboxamide = 5-formamido-1-(5-phospho-D-ribosyl)imidazole-4-carboxamide + (6S)-5,6,7,8-tetrahydrofolate [RHEA:22192]

Sub-pathway: N(1)-(5-phospho-D-ribosyl)glycinamide from 5-phospho-alpha-D-ribose 1-diphosphate
Step 1 of 2: amidophosphoribosyltransferase (EC 2.4.2.14). Genes: purF (Slit_2108, D5CU24)
  5-phospho-beta-D-ribosylamine + L-glutamate + diphosphate = 5-phospho-alpha-D-ribose 1-diphosphate + L-glutamine + H2O [RHEA:14905]
Step 2 of 2: phosphoribosylamine--glycine ligase (EC 6.3.4.13). Genes: purD (Slit_0294, D5CLE8)
  5-phospho-beta-D-ribosylamine + glycine + ATP = N(1)-(5-phospho-beta-D-ribosyl)glycinamide + ADP + phosphate + H(+) [RHEA:17453]

Sub-pathway: N(2)-formyl-N(1)-(5-phospho-D-ribosyl)glycinamide from N(1)-(5-phospho-D-ribosyl)glycinamide (10-formyl THF route)
Step 1 of 1: phosphoribosylglycinamide formyltransferase 1 (EC 2.1.2.2). Genes: purN (Slit_0942, D5CQ16)
  N(1)-(5-phospho-beta-D-ribosyl)glycinamide + (6R)-10-formyltetrahydrofolate = N(2)-formyl-N(1)-(5-phospho-beta-D-ribosyl)glycinamide + (6S)-5,6,7,8-tetrahydrofolate + H(+) [RHEA:15053]

Sub-pathway: N(2)-formyl-N(1)-(5-phospho-D-ribosyl)glycinamide from N(1)-(5-phospho-D-ribosyl)glycinamide (formate route)
Step 1 of 1: phosphoribosylglycinamide formyltransferase 2 (EC 6.3.1.21). Genes: purT (Slit_1452, D5CRV3)
  N(1)-(5-phospho-beta-D-ribosyl)glycinamide + formate + ATP = N(2)-formyl-N(1)-(5-phospho-beta-D-ribosyl)glycinamide + ADP + phosphate + H(+) [RHEA:24829]

Sub-pathway: 5-amino-1-(5-phospho-D-ribosyl)imidazole from N(2)-formyl-N(1)-(5-phospho-D-ribosyl)glycinamide
Step 1 of 2: phosphoribosylformylglycinamidine synthase (EC 6.3.5.3). Genes: purL (Slit_2025, D5CTU1)
  N(2)-formyl-N(1)-(5-phospho-beta-D-ribosyl)glycinamide + L-glutamine + ATP + H2O = 2-formamido-N(1)-(5-O-phospho-beta-D-ribosyl)acetamidine + L-glutamate + ADP + phosphate + H(+) [RHEA:17129]
Step 2 of 2: phosphoribosylformylglycinamidine cyclo-ligase (EC 6.3.3.1). Genes: purM (Slit_0943, D5CQ17)
  2-formamido-N(1)-(5-O-phospho-beta-D-ribosyl)acetamidine + ATP = 5-amino-1-(5-phospho-beta-D-ribosyl)imidazole + ADP + phosphate + H(+) [RHEA:23032]

Sub-pathway: 5-amino-1-(5-phospho-D-ribosyl)imidazole-4-carboxylate from 5-amino-1-(5-phospho-D-ribosyl)imidazole (N5-CAIR route)
Step 2 of 2: 5-(carboxyamino)imidazole ribonucleotide mutase (EC 5.4.99.18). Genes: purE (Slit_0991, D5CQ65), purE (Slit_0026, D5CTG2)
  5-carboxyamino-1-(5-phospho-D-ribosyl)imidazole + H(+) = 5-amino-1-(5-phospho-D-ribosyl)imidazole-4-carboxylate [RHEA:13193]

Sub-pathway: 5-amino-1-(5-phospho-D-ribosyl)imidazole-4-carboxamide from 5-amino-1-(5-phospho-D-ribosyl)imidazole-4-carboxylate
Step 1 of 2: phosphoribosylaminoimidazolesuccinocarboxamide synthase (EC 6.3.2.6). Genes: purC (Slit_0027, D5CTG3)
  5-amino-1-(5-phospho-D-ribosyl)imidazole-4-carboxylate + L-aspartate + ATP = (2S)-2-[5-amino-1-(5-phospho-beta-D-ribosyl)imidazole-4-carboxamido]succinate + ADP + phosphate + 2 H(+) [RHEA:22628]
Step 2 of 2: adenylosuccinate lyase (EC 4.3.2.2). Genes: Slit_0953 (D5CQ27)
  N(6)-(1,2-dicarboxyethyl)-AMP = fumarate + AMP [RHEA:16853]
  (2S)-2-[5-amino-1-(5-phospho-beta-D-ribosyl)imidazole-4-carboxamido]succinate = 5-amino-1-(5-phospho-beta-D-ribosyl)imidazole-4-carboxamide + fumarate [RHEA:23920]

Sub-pathway: formate from 10-formyl-5,6,7,8-tetrahydrofolate
Step 1 of 1: formyltetrahydrofolate deformylase (EC 3.5.1.10). Genes: purU (Slit_0071, D5CTK7)
  (6R)-10-formyltetrahydrofolate + H2O = (6S)-5,6,7,8-tetrahydrofolate + formate + H(+) [RHEA:19833]
